Phospholipid metabolism in Nitratireductor indicus C115

Class: Lipid metabolism. Proteins placed by automatic annotation (unreviewed entries).

Member: acyl phosphate:glycerol-3-phosphate acyltransferase (EC 2.3.1.275). Genes: plsY (NA8A_03815, K2NX95)
  an acyl phosphate + sn-glycerol 3-phosphate = a 1-acyl-sn-glycero-3-phosphate + phosphate [RHEA:34075]
Member: phosphate acyltransferase (EC 2.3.1.274). Genes: plsX (NA8A_09124, K2PP20)
  a fatty acyl-[ACP] + phosphate = an acyl phosphate + holo-[ACP] [RHEA:42292]
